Organism: Rattus norvegicus (translated from human by orthology)
Evidence: text mining, prediction, high-throughput screens or automatic expansion of pathway diagrams; not curated as such by hand

Text-mined or predicted regulation:
Transcription factors without a cited paper, each regulates transcription of [this gene product]: Atf3 [ENCODE-proximal]; Hnf4a [PAZAR, DoRothEA confidence D]

Target: Tssk4
Identifier: A0A0G2QC55